Organism: Panicum hallii
Source: MapMan bin assignment (PLAZA 5.0)

Genes assigned to this bin (1):
- Pahal.7G331800

MapMan bin: Amino acid metabolism > biosynthesis > aspartate family > aspartate-derived amino acids > methionine > salvage pathway > methylthioribose kinase (MTK)
Identifier: 4.1.2.2.6.4.2
Parent bin: Amino acid metabolism > biosynthesis > aspartate family > aspartate-derived amino acids > methionine > salvage pathway
